Protein biosynthesis > ribosome biogenesis > small ribosomal subunit (SSU) > SSU proteome > component RPS17
Brassica napus, MapMan bin assignment (PLAZA 5.0)

Identifier: 17.1.3.1.19
Parent bin: Protein biosynthesis > ribosome biogenesis > small ribosomal subunit (SSU) > SSU proteome

Genes assigned to this bin (12):
- A03p01860
- C05p57430
- C03p02220
- A05p27360
- A05p38530
- A10p31420
- C02p02080
- A03p02650
- A05p18160
- C03p03050
- C09p72090
- A04p34760
